A KEGG organism pathway
Organism: Ovis aries (sheep) (Eukaryotes > Animals > Mammals > Artiodactyla)
The steps and any description are KEGG's general ones. This genome's genes are matched to them by orthology.

Reaction sequence 1 (genes listed for only part of it)
Step 1: 4-Hydroxybenzoate + all-trans-Polyprenyl diphosphate => 4-Hydroxy-3-polyprenylbenzoate. all-trans-Polyprenyl diphosphate + 4-Hydroxybenzoate <=> 4-Hydroxy-3-polyprenylbenzoate + Diphosphate (R05000, EC 2.5.1.39). Catalysed by 4-hydroxybenzoate polyprenyltransferase: COQ2 (101109616).
Step 2: 4-Hydroxy-3-polyprenylbenzoate => 3,4-Dihydroxy-5-polyprenylbenzoate. 4-Hydroxy-3-polyprenylbenzoate + 2 Reduced [2Fe-2S] ferredoxin + Oxygen + 2 H+ <=> 3,4-Dihydroxy-5-polyprenylbenzoate + 2 Oxidized [2Fe-2S] ferredoxin + H2O (R08770, EC 1.14.15.45). Catalysed by 4-hydroxy-3-polyprenylbenzoate 5-hydroxylase / 2-methoxy-6-polyprenylphenol 4-hydroxylase: COQ6 (101105664).
Step 3: 3,4-Dihydroxy-5-polyprenylbenzoate => 3-Methoxy-4-hydroxy-5-polyprenylbenzoate. 3,4-Dihydroxy-5-polyprenylbenzoate + S-Adenosyl-L-methionine <=> 3-Methoxy-4-hydroxy-5-polyprenylbenzoate + S-Adenosyl-L-homocysteine (R08771, EC 2.1.1.114). Catalysed by polyprenyldihydroxybenzoate methyltransferase / 3-demethylubiquinol 3-O-methyltransferase: COQ3 (101103985).
Step 4: 3-Methoxy-4-hydroxy-5-polyprenylbenzoate => 2-Polyprenyl-6-methoxyphenol. 3-Methoxy-4-hydroxy-5-polyprenylbenzoate <=> 2-Polyprenyl-6-methoxyphenol + CO2 (R08772, EC 4.1.1.130). Catalysed by 4-hydroxy-3-methoxy-5-polyprenylbenzoate decarboxylase: COQ4 (101120646).
Step 5: 2-Polyprenyl-6-methoxyphenol => 2-Methoxy-6-all-trans-polyprenyl-1,4-benzoquinol. 2-Polyprenyl-6-methoxyphenol + 2 Reduced [2Fe-2S] ferredoxin + Oxygen + 2 H+ <=> 2-Methoxy-6-all-trans-polyprenyl-1,4-benzoquinol + 2 Oxidized [2Fe-2S] ferredoxin + H2O (R13426, EC 1.14.15.46). Catalysed by 4-hydroxy-3-polyprenylbenzoate 5-hydroxylase / 2-methoxy-6-polyprenylphenol 4-hydroxylase: COQ6.
Step 6: 2-Methoxy-6-all-trans-polyprenyl-1,4-benzoquinol => 5-Methoxy-2-methyl-3-(all-trans-polyprenyl)benzene-1,4-diol. S-Adenosyl-L-methionine + 2-Methoxy-6-all-trans-polyprenyl-1,4-benzoquinol <=> S-Adenosyl-L-homocysteine + 5-Methoxy-2-methyl-3-(all-trans-polyprenyl)benzene-1,4-diol (R09737, EC 2.1.1.201). Catalysed by 2-methoxy-6-polyprenyl-1,4-benzoquinol methylase: COQ5 (101119164).
Step 7: 5-Methoxy-2-methyl-3-(all-trans-polyprenyl)benzene-1,4-diol <=> 2-Polyprenyl-3-methyl-6-methoxy-1,4-benzoquinone. Reaction R13456. No gene is listed for this step.
Step 8: 2-Polyprenyl-3-methyl-6-methoxy-1,4-benzoquinone => 2-Polyprenyl-3-methyl-5-hydroxy-6-methoxy-1,4-benzoquinone. 2-Polyprenyl-3-methyl-6-methoxy-1,4-benzoquinone + NADH + Oxygen <=> 2-Polyprenyl-3-methyl-5-hydroxy-6-methoxy-1,4-benzoquinone + NAD+ + H2O (R13408, EC 1.14.13.253). Catalysed by 3-demethoxyubiquinone 3-hydroxylase (NADH): COQ7 (101116112).
Step 9: 2-Polyprenyl-3-methyl-5-hydroxy-6-methoxy-1,4-benzoquinone <=> Ubiquinone. 2-Polyprenyl-3-methyl-5-hydroxy-6-methoxy-1,4-benzoquinone + S-Adenosyl-L-methionine <=> Ubiquinone + S-Adenosyl-L-homocysteine (R08781, EC 2.1.1.64). Catalysed by polyprenyldihydroxybenzoate methyltransferase / 3-demethylubiquinol 3-O-methyltransferase: COQ3.

Further reactions
  5-Methoxy-2-methyl-3-(all-trans-polyprenyl)benzene-1,4-diol => 3-Demethylubiquinol. 5-Methoxy-2-methyl-3-(all-trans-polyprenyl)benzene-1,4-diol + Reduced acceptor + Oxygen <=> 3-Demethylubiquinol + Acceptor + H2O (R12067, EC 1.14.99.60). Catalysed by 3-demethoxyubiquinol 3-hydroxylase: COQ7.
  Phylloquinol => Vitamin K1 epoxide. Gla protein + Vitamin K1 epoxide + H2O <=> Gla protein precursor + Phylloquinol + CO2 + Oxygen (R05144, EC 4.1.1.90). Catalysed by vitamin K-dependent gamma-carboxylase: GGCX (443129).
  Vitamin K1 epoxide => Phylloquinone. Phylloquinone + Oxidized dithiothreitol + H2O <=> Vitamin K1 epoxide + Dithiothreitol (R03511, EC 1.17.4.4). Catalysed by vitamin-K-epoxide reductase (warfarin-sensitive): VKORC1L1 (101108541), VKORC1 (105604738).
  Phylloquinone => Phylloquinol. Phylloquinone + NADH + H+ <=> Phylloquinol + NAD+ (R03816, EC 1.6.5.2). Catalysed by NAD(P)H dehydrogenase (quinone): NQO1 (101121876).
  Links 2-Polyprenyl-3-methyl-6-methoxy-1,4-benzoquinone and 2-Polyprenyl-3-methyl-5-hydroxy-6-methoxy-1,4-benzoquinone. 2-Polyprenyl-3-methyl-6-methoxy-1,4-benzoquinone + Reduced acceptor + Oxygen <=> 2-Polyprenyl-3-methyl-5-hydroxy-6-methoxy-1,4-benzoquinone + Acceptor + H2O (R08775, EC 1.14.13.-). Catalysed by 3-demethoxyubiquinol 3-hydroxylase: COQ7.
  Menaquinol => 2,3-Epoxymenaquinone. 2,3-Epoxymenaquinone + Gla protein + H2O <=> Menaquinol + Gla protein precursor + CO2 + Oxygen (R09991, EC 4.1.1.90). Catalysed by vitamin K-dependent gamma-carboxylase: GGCX.
  2,3-Epoxymenaquinone => Menaquinone. 2,3-Epoxymenaquinone + Dithiothreitol <=> Menaquinone + Oxidized dithiothreitol + H2O (R09992, EC 1.17.4.4). Catalysed by vitamin-K-epoxide reductase (warfarin-sensitive): VKORC1L1, VKORC1.
  Menaquinone => Menaquinol. Menaquinone + H+ + NADH <=> Menaquinol + NAD+ (R02964, EC 1.6.5.2). Catalysed by NAD(P)H dehydrogenase (quinone): NQO1.
  L-Tyrosine => 3-(4-Hydroxyphenyl)pyruvate. L-Tyrosine + 2-Oxoglutarate <=> 3-(4-Hydroxyphenyl)pyruvate + L-Glutamate (R00734, EC 2.6.1.5). Catalysed by tyrosine aminotransferase: TAT (101104679).
  3-(4-Hydroxyphenyl)pyruvate => Homogentisate. 3-(4-Hydroxyphenyl)pyruvate + Oxygen <=> Homogentisate + CO2 (R02521, EC 1.13.11.27). Catalysed by 4-hydroxyphenylpyruvate dioxygenase: HPD (101122814).
  2-Hexaprenyl-3-methyl-5-hydroxy-6-methoxy-1,4-benzoquinone => Ubiquinone. 2-Hexaprenyl-3-methyl-5-hydroxy-6-methoxy-1,4-benzoquinone + S-Adenosyl-L-methionine <=> Ubiquinone-6 + S-Adenosyl-L-homocysteine (R02175, EC 2.1.1.64). Catalysed by polyprenyldihydroxybenzoate methyltransferase / 3-demethylubiquinol 3-O-methyltransferase: COQ3.
  S-Adenosyl-L-methionine + 3-Demethylubiquinone-9 <=> S-Adenosyl-L-homocysteine + Ubiquinone-9 (R07235, EC 2.1.1.64). Catalysed by polyprenyldihydroxybenzoate methyltransferase / 3-demethylubiquinol 3-O-methyltransferase: COQ3.
  2-Polyprenyl-6-methoxyphenol + Oxygen <=> 2-Polyprenyl-6-methoxy-1,4-benzoquinone + H2O (R08773, EC 1.14.13.-). Catalysed by 4-hydroxy-3-polyprenylbenzoate 5-hydroxylase / 2-methoxy-6-polyprenylphenol 4-hydroxylase: COQ6.
  2-Polyprenyl-6-methoxy-1,4-benzoquinone + S-Adenosyl-L-methionine <=> 2-Polyprenyl-3-methyl-6-methoxy-1,4-benzoquinone + S-Adenosyl-L-homocysteine (R08774). Catalysed by 2-methoxy-6-polyprenyl-1,4-benzoquinol methylase: COQ5.

This pathway is Ubiquinone and other terpenoid-quinone biosynthesis - Ovis aries (sheep).
KEGG pathway oas00130
Class: Metabolism > Metabolism of cofactors and vitamins

Ubiquinone (UQ), also called coenzyme Q, and plastoquinone (PQ) are electron carriers in oxidative phosphorylation and photosynthesis, respectively. The quinoid nucleus of ubiquinone is derived from the shikimate pathway; 4-hydroxybenzoate is directly formed from chorismate in bacteria, while it can be formed from either chorismate or tyrosine in yeast. The following biosynthesis of terpenoid moiety involves reactions of prenylation, decarboxylation, and three hydroxylations alternating with three methylations. The order of these reactions are somewhat different between bacteria and yeast. Phylloquinone (vitamin K1), menaquinone (vitamin K2), and tocopherol (vitamin E) are fat-soluble vitamins. Phylloquinone is a compound present in all photosynthetic plants serving as a cofactor for photosystem I-mediated electron transport. Menaquinone is an obligatory component of the electron-transfer pathway in bacteria.

Modules complete in this genome
  Ubiquinone biosynthesis, eukaryotes, 4-hydroxybenzoate + polyprenyl-PP => ubiquinone (M00128)
